tRNA modification in Halanaerobium hydrogeniformans sapolanicus

Genome GCF_000166415.1 (Clostridia); 35 of 67 orthologous groups present.

- DusA, tRNA-dihydrouridine synthase (COG0042; EC 1.3.1.91): HALSA_RS09980 (WP_013406443.1, 327 aa)
- MiaA, tRNA A37 N6-isopentenylltransferase MiaA (COG0324; EC 2.5.1.75): HALSA_RS06300 (WP_013405762.1, 322 aa)
- MiaB, tRNA A37 methylthiotransferase MiaB (COG0621; EC 2.8.4.3): HALSA_RS06315 (WP_013405765.1, 442 aa), HALSA_RS06445 (WP_013405791.1, 445 aa), HALSA_RS08570 (WP_041596033.1, 437 aa)
- TsaB, tRNA A37 threonylcarbamoyladenosine modification protein TsaB (COG1214): HALSA_RS09450 (WP_013406345.1, 242 aa)
- TsaC, tRNA A37 threonylcarbamoyladenosine synthetase subunit TsaC/SUA5/YrdC (COG0009; EC 2.7.7.87): HALSA_RS02000 (WP_013404972.1, 350 aa)
- TsaD, tRNA A37 threonylcarbamoyltransferase TsaD (COG0533; EC 2.3.1.234): HALSA_RS09445 (WP_013406344.1, 346 aa)
- TsaE, tRNA A37 threonylcarbamoyladenosine biosynthesis protein TsaE (COG0802): HALSA_RS09455 (WP_013406346.1, 161 aa)
- Bud32, tRNA A37 threonylcarbamoyltransferase component Bud32 (COG3642): HALSA_RS00330 (WP_013404659.1, 241 aa), HALSA_RS10890 (WP_013406606.1, 272 aa)
- TrmD, tRNA G37 N-methylase TrmD (COG0336; EC 2.1.1.228): HALSA_RS06895 (WP_013405873.1, 252 aa)
- MnmA, tRNA U34 2-thiouridine synthase MnmA/TrmU, contains the PP-loop ATPase domain (COG0482; EC 2.8.1.13): HALSA_RS08315 (WP_013406131.1, 357 aa)
- MnmE, tRNA U34 5-carboxymethylaminomethyl modifying GTPase MnmE/TrmE (COG0486): HALSA_RS12205 (WP_013406850.1, 464 aa)
- MnmG, tRNA U34 5-carboxymethylaminomethyl modifying enzyme MnmG/GidA (COG0445): HALSA_RS12200 (WP_013406849.1, 636 aa)
- PcnB, tRNA nucleotidyltransferase/poly(A) polymerase (COG0617; EC 2.7.7.72): HALSA_RS06960 (WP_013405886.1, 548 aa)
- QueA, S-adenosylmethionine:tRNA-ribosyltransferase-isomerase (queuine synthetase) (COG0809; EC 2.4.99.17): HALSA_RS08415 (WP_013406151.1, 347 aa)
- QueG, Epoxyqueuosine reductase QueG (queuosine biosynthesis) (COG1600; EC 1.17.99.6): HALSA_RS01590 (WP_013404893.1, 252 aa), HALSA_RS06015 (WP_041595800.1, 251 aa), HALSA_RS07775 (WP_013406031.1, 358 aa)
- SpoU, tRNA G18 (ribose-2'-O)-methylase SpoU (COG0566; EC 2.1.1.34): HALSA_RS07425 (WP_013405977.1, 267 aa), HALSA_RS09860 (WP_013406426.1, 246 aa)
- TadA, tRNA(Arg) A34 adenosine deaminase TadA (COG0590; EC 3.5.4.33): HALSA_RS01710 (WP_013404916.1, 149 aa)
- RluF, tRNA(Tyr)-35 pseudouridylate synthase RluF (COG1187): HALSA_RS06940 (WP_013405882.1, 236 aa)
- Tgt, Queuine/archaeosine tRNA-ribosyltransferase (COG0343; EC 2.4.2.29): HALSA_RS08410 (WP_013406150.1, 369 aa)
- TilS, tRNA(Ile)-lysidine synthase TilS/MesJ or tRNA-C32 2-thiocytidine synthase TtcA (COG0037; EC 6.3.4.19;EC 2.8.1.-): HALSA_RS07935 (WP_013406063.1, 255 aa), HALSA_RS10035 (WP_013406454.1, 472 aa)
- TmcAL, tRNA(Met) C34-N4-acetylcytidine synthase TmcAL (COG1323; EC 6.3.4.-): HALSA_RS07915 (WP_013406059.1, 428 aa)
- Trm4, tRNA-C34 or C48 C5-methylase Trm4/Trm9 (COG0144; EC:2.1.1.229;EC 2.1.1.-): HALSA_RS08015 (WP_013406079.1, 444 aa)
- TrmA, tRNA/tmRNA/rRNA uracil-C5-methylase, TrmA/RlmC/RlmD family (COG2265; EC 2.1.1.35;EC 2.1.1.189;EC 2.1.1.190): HALSA_RS08835 (WP_013406231.1, 389 aa), HALSA_RS09305 (WP_013406316.1, 456 aa)
- Dcm, tRNA-C38 C5-methylase DNMT2/TRDMT1 (COG0270; EC 2.1.1.204): HALSA_RS01165 (WP_013404816.1, 406 aa)
- CmoB, tRNA-U34 carboxymethyltransferase CmoB (COG0500; EC 2.5.1.-): HALSA_RS05515 (WP_013405608.1, 255 aa)
- CmoM, tRNA-U34 5-carboxymethoxyuridine methylase CmoM (COG2227; EC:2.1.1.-): HALSA_RS01815 (WP_013404935.1, 211 aa), HALSA_RS06200 (WP_013405743.1, 256 aa)
- TapT, tRNA-U47 aminocarboxypropyltransferase TapT (COG1187; EC:2.5.1.25): HALSA_RS06940 (WP_013405882.1, 236 aa)
- TrmL, tRNA(Leu) C34 or U34 (ribose-2'-O)-methylase TrmL, contains SPOUT domain (COG0219; EC 2.1.1.207): HALSA_RS07730 (WP_013406022.1, 168 aa)
- TrmN6, tRNA1(Val) A37 N6-methylase TrmN6 (COG4123; EC 2.1.1.223): HALSA_RS01775 (WP_013404927.1, 241 aa), HALSA_RS06505 (WP_013405798.1, 190 aa)
- TrmO, tRNA (Thr-GGU) A37 N6-methylase (COG1720; EC 2.1.1.-): HALSA_RS00580 (WP_013404707.1, 171 aa), HALSA_RS11320 (WP_013406687.1, 361 aa)
- TrmR, tRNA 5-hydroxyU34 O-methylase TrmR/YrrM (COG4122; EC 2.1.1.-): HALSA_RS07355 (WP_013405963.1, 223 aa)
- Trm14, tRNA-G6 N2-methylase Trm14 (COG0116; EC 2.1.1.256): HALSA_RS06575 (WP_013405809.1, 379 aa)
- TruA, tRNA-U38,U39,U40 pseudouridine synthase TruA (COG0101; EC 5.4.99.12): HALSA_RS09610 (WP_013406378.1, 248 aa)
- TruB, tRNA-U55 pseudouridine synthase TruB (COG0130; EC 5.4.99.25): HALSA_RS06700 (WP_013405834.1, 297 aa)
- Tyw1, Wyosine [tRNA(Phe)-imidazoG37] synthetase (COG0731; EC 4.1.3.44): HALSA_RS03990 (WP_013405329.1, 240 aa)
Not found in this genome: MiaE (COG4445), TcdA (COG1179), Pcc1 (COG2892), Trm11 (COG1041), TrmB (COG0220), MnmC (COG4121), QueC (COG0603), QueD (COG0720), QueE (COG0602), QueFC (COG0780), CCA1 (COG1746), Cgi121 (COG1617), Gcd14 (COG2519), Pus10 (COG1258), SEN2 (COG1676), SelU (COG2603), Tan1 (COG1818), Thg1 (COG4021), TiaS (COG1571), TmcA (COG1444), Trl1 (COG5324), Trm5 (COG2520), Trm7 (COG0293), TrmFO (COG1206), TrmJ (COG0565), TrmK (COG2384), TrmY (COG1901), Trm1 (COG1867), Trm10 (COG2419), TruD (COG0585), Tyw3 (COG1590),  (COG2117)
